Coenzyme A biosynthesis in Caulobacter henricii

Class: Cofactor biosynthesis. Proteins placed by automatic annotation (unreviewed entries).

Sub-pathway: CoA from (R)-pantothenate
Step 1 of 5: pantothenate kinase (EC 2.7.1.33). Genes: coaX (AQ619_08560, A0A0P0NZ07)
  (R)-pantothenate + ATP = (R)-4'-phosphopantothenate + ADP + H(+) [RHEA:16373]
Step 3 of 5: phosphopantothenoylcysteine decarboxylase (EC 4.1.1.36); phosphopantothenate--cysteine ligase (CTP) (EC 6.3.2.5). Genes: coaBC (AQ619_18060, A0A0P0P3D8)
  N-[(R)-4-phosphopantothenoyl]-L-cysteine + H(+) = (R)-4'-phosphopantetheine + CO2 [RHEA:16793]
  (R)-4'-phosphopantothenate + L-cysteine + CTP = N-[(R)-4-phosphopantothenoyl]-L-cysteine + CMP + diphosphate + H(+) [RHEA:19397]
Step 4 of 5: pantetheine-phosphate adenylyltransferase (EC 2.7.7.3). Genes: coaD (AQ619_07785, A0A0P0NYN8)
  (R)-4'-phosphopantetheine + ATP + H(+) = 3'-dephospho-CoA + diphosphate [RHEA:19801]
Step 5 of 5: dephospho-CoA kinase (EC 2.7.1.24). Genes: coaE (AQ619_17765, A0A0P0P402)
  3'-dephospho-CoA + ATP = ADP + CoA + H(+) [RHEA:18245]
